L-threonine degradation via oxydo-reductase pathway in Kosakonia cowanii JCM 10956 = DSM 18146

Class: Amino-acid degradation. Proteins placed by automatic annotation (unreviewed entries).

Sub-pathway: glycine from L-threonine
Step 1 of 2: L-threonine 3-dehydrogenase (EC 1.1.1.103). Genes: tdh (BWI95_08485, A0A807LCS1)
  L-threonine + NAD(+) = (2S)-2-amino-3-oxobutanoate + NADH + H(+) [RHEA:13161]
Step 2 of 2: glycine C-acetyltransferase (EC 2.3.1.29). Genes: kbl (BWI95_08480, A0A807LGI2)
  glycine + acetyl-CoA = (2S)-2-amino-3-oxobutanoate + CoA [RHEA:20736]
